Protein lipoylation via endogenous pathway in Candidozyma pseudohaemuli

Class: Protein modification. Proteins placed by automatic annotation (unreviewed entries).

Sub-pathway: protein N(6)-(lipoyl)lysine from octanoyl-[acyl-carrier-protein]
Step 1 of 2: lipoyl(octanoyl) transferase (EC 2.3.1.181). Genes: C7M61_004660 (A0A2P7YHG6)
  octanoyl-[ACP] + L-lysyl-[protein] = N(6)-octanoyl-L-lysyl-[protein] + holo-[ACP] + H(+) [RHEA:17665]
Step 2 of 2: lipoyl synthase (EC 2.8.1.8). Genes: C7M61_002711 (A0A2P7YS60)
  [[Fe-S] cluster scaffold protein carrying a second [4Fe-4S](2+) cluster] + N(6)-octanoyl-L-lysyl-[protein] + 2 oxidized [2Fe-2S]-[ferredoxin] + 2 S-adenosyl-L-methionine + 4 H(+) = [[Fe-S] cluster scaffold protein] + N(6)-[(R)-dihydrolipoyl]-L-lysyl-[protein] + 4 Fe(3+) + 2 hydrogen sulfide + 2 5'-deoxyadenosine + 2 L-methionine + 2 reduced [2Fe-2S]-[ferredoxin] [RHEA:16585]
